cell division

Organism: Canis familiaris
Source: Reactome R-CFA-68884; GO: mitotic cytokinesis (GO:0000281)

Inferred computationally, by protein orthology, from the curated human pathway; names of forms and residue numbers follow that pathway's proteins.

Part of: M Phase
Contains the pathways:
- Cohesin Loading onto Chromatin

Steps (the source gives no order):

Step 1: Regulation of KIF23 (MKLP1) by phosphorylation
KIF23 + 2 ATP -> 2 ADP + p-S911,S912-KIF23
Location: nucleoplasm
Enzyme or catalyst: phospho-PLK1, protein serine/threonine kinase activity (EC 2.7.11.-)
Where:
  p-S911,S912-KIF23: with O-phospho-L-serine at 911, O-phospho-L-serine at 912
  phospho-PLK1: with O-phospho-L-threonine at 210
Evidence (PubMed): 15199097

Step 2: Regulation of KIF20A (MKL2) by phosphorylation
KIF20A + ATP -> ADP + p-S528-KIF20A
Location: nucleoplasm
Enzyme or catalyst: phospho-PLK1, protein serine/threonine kinase activity (EC 2.7.11.-)
Where:
  p-S528-KIF20A: with O-phospho-L-serine at 528
Evidence (PubMed): 12939256

Members (sub-pathways included) (12): KIF20A, KIF23, MAU2, NIPBL, PDS5A, PDS5B, PLK1, RAD21, SMC1A, STAG1, STAG2, WAPL